Protein glycosylation in Aspergillus wentii DTO 134E9

Class: Protein modification. Proteins placed by automatic annotation (unreviewed entries).

Member: UDP-N-acetylglucosamine--dolichyl-phosphate N-acetylglucosaminephosphotransferase (EC 2.7.8.15). Genes: ASPWEDRAFT_116729 (A0A1L9RBA8)
  a di-trans,poly-cis-dolichyl phosphate + UDP-N-acetyl-alpha-D-glucosamine = an N-acetyl-alpha-D-glucosaminyl-diphospho-di-trans,poly-cis-dolichol + UMP [RHEA:13289]
Member: dolichyldiphosphatase (EC 3.6.1.43). Genes: ASPWEDRAFT_36026 (A0A1L9RUB1)
  a di-trans,poly-cis-dolichyl diphosphate + H2O = a di-trans,poly-cis-dolichyl phosphate + phosphate + H(+) [RHEA:14385]
Member: dolichyl-phosphate-mannose--protein mannosyltransferase (EC 2.4.1.109). Genes: ASPWEDRAFT_175186 (A0A1L9RAC2)
  a di-trans,poly-cis-dolichyl beta-D-mannosyl phosphate + L-seryl-[protein] = 3-O-(alpha-D-mannosyl)-L-seryl-[protein] + a di-trans,poly-cis-dolichyl phosphate + H(+) [RHEA:17377]
  a di-trans,poly-cis-dolichyl beta-D-mannosyl phosphate + L-threonyl-[protein] = 3-O-(alpha-D-mannosyl)-L-threonyl-[protein] + a di-trans,poly-cis-dolichyl phosphate + H(+) [RHEA:53396]
Member: dolichyl-phosphate beta-D-mannosyltransferase (EC 2.4.1.83). Genes: ASPWEDRAFT_104027 (A0A1L9RWC1)
  a di-trans,poly-cis-dolichyl phosphate + GDP-alpha-D-mannose = a di-trans,poly-cis-dolichyl beta-D-mannosyl phosphate + GDP [RHEA:21184]
Member: dolichyl-diphosphooligosaccharide--protein glycotransferase (EC 2.4.99.18). Genes: ASPWEDRAFT_160911 (A0A1L9RAH7)
  a di-trans,poly-cis-dolichyl diphosphooligosaccharide + L-asparaginyl-[protein] = N(4)-(oligosaccharide-(1->4)-N-acetyl-beta-D-glucosaminyl-(1->4)-N-acetyl-beta-D-glucosaminyl)-L-asparaginyl-[protein] + a di-trans,poly-cis-dolichyl diphosphate + H(+) [RHEA:22980]
Member: GDP-Man:Man2GlcNAc2-PP-dolichol alpha-1,6-mannosyltransferase (EC 2.4.1.257); GDP-Man:Man1GlcNAc2-PP-dolichol alpha-1,3-mannosyltransferase (EC 2.4.1.132). Genes: ASPWEDRAFT_50587 (A0A1L9RR21)
  an alpha-D-Man-(1->3)-beta-D-Man-(1->4)-beta-D-GlcNAc-(1->4)-alpha-D-GlcNAc-diphospho-di-trans,poly-cis-dolichol + GDP-alpha-D-mannose = an alpha-D-Man-(1->3)-[alpha-D-Man-(1->6)]-beta-D-Man-(1->4)-beta-D-GlcNAc-(1->4)-alpha-D-GlcNAc-diphospho-di-trans,poly-cis-dolichol + GDP + H(+) [RHEA:29519]
  a beta-D-Man-(1->4)-beta-D-GlcNAc-(1->4)-alpha-D-GlcNAc-diphospho-di-trans,poly-cis-dolichol + GDP-alpha-D-mannose = an alpha-D-Man-(1->3)-beta-D-Man-(1->4)-beta-D-GlcNAc-(1->4)-alpha-D-GlcNAc-diphospho-di-trans,poly-cis-dolichol + GDP + H(+) [RHEA:29515]
Member: GDP-Man:Man3GlcNAc2-PP-dolichol alpha-1,2-mannosyltransferase (EC 2.4.1.131). Genes: ASPWEDRAFT_170216 (A0A1L9RP31)
  an alpha-D-Man-(1->3)-[alpha-D-Man-(1->6)]-beta-D-Man-(1->4)-beta-D-GlcNAc-(1->4)-alpha-D-GlcNAc-diphospho-di-trans,poly-cis-dolichol + 2 GDP-alpha-D-mannose = an alpha-D-Man-(1->2)-alpha-D-Man-(1->2)-alpha-D-Man-(1->3)-[alpha-D-Man-(1->6)]-beta-D-Man-(1->4)-beta-D-GlcNAc-(1->4)-alpha-D-GlcNAc-diphospho-di-trans,poly-cis-dolichol + 2 GDP + 2 H(+) [RHEA:29523]
Member: dolichyl-P-Man:Man5GlcNAc2-PP-dolichol alpha-1,3-mannosyltransferase (EC 2.4.1.258). Genes: ASPWEDRAFT_107524 (A0A1L9RQL3)
  an alpha-D-Man-(1->2)-alpha-D-Man-(1->2)-alpha-D-Man-(1->3)-[alpha-D-Man-(1->6)]-beta-D-Man-(1->4)-beta-D-GlcNAc-(1->4)-alpha-D-GlcNAc-diphospho-di-trans,poly-cis-dolichol + a di-trans,poly-cis-dolichyl beta-D-mannosyl phosphate = an alpha-D-Man-(1->2)-alpha-D-Man-(1->2)-alpha-D-Man-(1->3)-[alpha-D-Man-(1->3)-alpha-D-Man-(1->6)]-beta-D-Man-(1->4)-beta-D-GlcNAc-(1->4)-alpha-D-GlcNAc-diphospho-di-trans,poly-cis-dolichol + a di-trans,poly-cis-dolichyl phosphate + H(+) [RHEA:29527]
Member: dolichyl-P-Man:Man7GlcNAc2-PP-dolichol alpha-1,6-mannosyltransferase (EC 2.4.1.260). Genes: ASPWEDRAFT_166512 (A0A1L9RZV1)
  an alpha-D-Man-(1->2)-alpha-D-Man-(1->2)-alpha-D-Man-(1->3)-[alpha-D-Man-(1->2)-alpha-D-Man-(1->3)-alpha-D-Man-(1->6)]-beta-D-Man-(1->4)-beta-D-GlcNAc-(1->4)-alpha-D-GlcNAc-diphospho-di-trans,poly-cis-dolichol + a di-trans,poly-cis-dolichyl beta-D-mannosyl phosphate = an alpha-D-Man-(1->2)-alpha-D-Man-(1->2)-alpha-D-Man-(1->3)-[alpha-D-Man-(1->2)-alpha-D-Man-(1->3)-[alpha-D-Man-(1->6)]-alpha-D-Man-(1->6)]-beta-D-Man-(1->4)-beta-D-GlcNAc-(1->4)-alpha-D-GlcNAc-diphospho-di-trans,poly-cis-dolichol + a di-trans,poly-cis-dolichyl phosphate + H(+) [RHEA:29535]
Member: dolichyl-P-Glc:Glc2Man9GlcNAc2-PP-dolichol alpha-1,2-glucosyltransferase (EC 2.4.1.256). Genes: ASPWEDRAFT_53842 (A0A1L9RBA2)
  an alpha-D-Glc-(1->3)-alpha-D-Glc-(1->3)-alpha-D-Man-(1->2)-alpha-D-Man-(1->2)-alpha-D-Man-(1->3)-[alpha-D-Man-(1->2)-alpha-D-Man-(1->3)-[alpha-D-Man-(1->2)-alpha-D-Man-(1->6)]-alpha-D-Man-(1->6)]-beta-D-Man-(1->4)-beta-D-GlcNAc-(1->4)-alpha-D-GlcNAc-diphospho-di-trans,poly-cis-dolichol + a di-trans,poly-cis-dolichyl beta-D-glucosyl phosphate = a alpha-D-Glc-(1->2)-alpha-D-Glc-(1->3)-alpha-D-Glc-(1->3)-alpha-D-Man-(1->2)-alpha-D-Man-(1->2)-alpha-D-Man-(1->3)-[alpha-D-Man-(1->2)-alpha-D-Man-(1->3)-[alpha-D-Man-(1->2)-alpha-D-Man-(1->6)]-alpha-D-Man-(1->6)]-beta-D-Man-(1->4)-beta-D-GlcNAc-(1->4)-alpha-D-GlcNAc-diphospho-di-trans,poly-cis-dolichol + a di-trans,poly-cis-dolichyl phosphate + H(+) [RHEA:29543]
Member: dolichyl-P-Glc:Glc1Man9GlcNAc2-PP-dolichol alpha-1,3-glucosyltransferase (EC 2.4.1.265). Genes: ASPWEDRAFT_461471 (A0A1L9RRP5)
  an alpha-D-Glc-(1->3)-alpha-D-Man-(1->2)-alpha-D-Man-(1->2)-alpha-D-Man-(1->3)-[alpha-D-Man-(1->2)-alpha-D-Man-(1->3)-[alpha-D-Man-(1->2)-alpha-D-Man-(1->6)]-alpha-D-Man-(1->6)]-beta-D-Man-(1->4)-beta-D-GlcNAc-(1->4)-alpha-D-GlcNAc-diphospho-di-trans,poly-cis-dolichol + a di-trans,poly-cis-dolichyl beta-D-glucosyl phosphate = an alpha-D-Glc-(1->3)-alpha-D-Glc-(1->3)-alpha-D-Man-(1->2)-alpha-D-Man-(1->2)-alpha-D-Man-(1->3)-[alpha-D-Man-(1->2)-alpha-D-Man-(1->3)-[alpha-D-Man-(1->2)-alpha-D-Man-(1->6)]-alpha-D-Man-(1->6)]-beta-D-Man-(1->4)-beta-D-GlcNAc-(1->4)-alpha-D-GlcNAc-diphospho-di-trans,poly-cis-dolichol + a di-trans,poly-cis-dolichyl phosphate + H(+) [RHEA:31307]
Member: ditrans,polycis-polyprenyl diphosphate synthase [(2E,6E)-farnesyl diphosphate specific] (EC 2.5.1.87). Genes: ASPWEDRAFT_46775 (A0A1L9R571)
  n isopentenyl diphosphate + (2E,6E)-farnesyl diphosphate = a di-trans,poly-cis-polyprenyl diphosphate + n diphosphate [RHEA:53008]
Member: dolichyl-phosphate-mannose--protein mannosyltransferase (EC 2.4.1.109). Genes: ASPWEDRAFT_121485 (A0A1L9R766), ASPWEDRAFT_52473 (A0A1L9RGZ2)
  a di-trans,poly-cis-dolichyl beta-D-mannosyl phosphate + L-threonyl-[protein] = 3-O-(alpha-D-mannosyl)-L-threonyl-[protein] + a di-trans,poly-cis-dolichyl phosphate + H(+) [RHEA:53396]
  a di-trans,poly-cis-dolichyl beta-D-mannosyl phosphate + L-seryl-[protein] = 3-O-(alpha-D-mannosyl)-L-seryl-[protein] + a di-trans,poly-cis-dolichyl phosphate + H(+) [RHEA:17377]
Member: mannosyl-oligosaccharide 1,2-alpha-mannosidase (EC 3.2.1.113). Genes: ASPWEDRAFT_40122 (A0A1L9RJB1)
  N(4)-(alpha-D-Man-(1->2)-alpha-D-Man-(1->2)-alpha-D-Man-(1->3)-[alpha-D-Man-(1->2)-alpha-D-Man-(1->3)-[alpha-D-Man-(1->2)-alpha-D-Man-(1->6)]-alpha-D-Man-(1->6)]-beta-D-Man-(1->4)-beta-D-GlcNAc-(1->4)-beta-D-GlcNAc)-L-asparaginyl-[protein] (N-glucan mannose isomer 9A1,2,3B1,2,3) + 4 H2O = N(4)-(alpha-D-Man-(1->3)-[alpha-D-Man-(1->3)-[alpha-D-Man-(1->6)]-alpha-D-Man-(1->6)]-beta-D-Man-(1->4)-beta-D-GlcNAc-(1->4)-beta-D-GlcNAc)-L-asparaginyl-[protein] (N-glucan mannose isomer 5A1,2) + 4 beta-D-mannose [RHEA:56008]
  N(4)-(alpha-D-Man-(1->2)-alpha-D-Man-(1->2)-alpha-D-Man-(1->3)-[alpha-D-Man-(1->3)-[alpha-D-Man-(1->2)-alpha-D-Man-(1->6)]-alpha-D-Man-(1->6)]-beta-D-Man-(1->4)-beta-D-GlcNAc-(1->4)-beta-D-GlcNAc)-L-asparaginyl-[protein] (N-glucan mannose isomer 8A1,2,3B1,3) + 3 H2O = N(4)-(alpha-D-Man-(1->3)-[alpha-D-Man-(1->3)-[alpha-D-Man-(1->6)]-alpha-D-Man-(1->6)]-beta-D-Man-(1->4)-beta-D-GlcNAc-(1->4)-beta-D-GlcNAc)-L-asparaginyl-[protein] (N-glucan mannose isomer 5A1,2) + 3 beta-D-mannose [RHEA:56028]
Member: mannosyl-oligosaccharide 1,2-alpha-mannosidase (EC 3.2.1.113). Genes: ASPWEDRAFT_108231 (A0A1L9RPA5)
  N(4)-(alpha-D-Man-(1->2)-alpha-D-Man-(1->2)-alpha-D-Man-(1->3)-[alpha-D-Man-(1->3)-[alpha-D-Man-(1->2)-alpha-D-Man-(1->6)]-alpha-D-Man-(1->6)]-beta-D-Man-(1->4)-beta-D-GlcNAc-(1->4)-beta-D-GlcNAc)-L-asparaginyl-[protein] (N-glucan mannose isomer 8A1,2,3B1,3) + 3 H2O = N(4)-(alpha-D-Man-(1->3)-[alpha-D-Man-(1->3)-[alpha-D-Man-(1->6)]-alpha-D-Man-(1->6)]-beta-D-Man-(1->4)-beta-D-GlcNAc-(1->4)-beta-D-GlcNAc)-L-asparaginyl-[protein] (N-glucan mannose isomer 5A1,2) + 3 beta-D-mannose [RHEA:56028]
  N(4)-(alpha-D-Man-(1->2)-alpha-D-Man-(1->2)-alpha-D-Man-(1->3)-[alpha-D-Man-(1->2)-alpha-D-Man-(1->3)-[alpha-D-Man-(1->2)-alpha-D-Man-(1->6)]-alpha-D-Man-(1->6)]-beta-D-Man-(1->4)-beta-D-GlcNAc-(1->4)-beta-D-GlcNAc)-L-asparaginyl-[protein] (N-glucan mannose isomer 9A1,2,3B1,2,3) + 4 H2O = N(4)-(alpha-D-Man-(1->3)-[alpha-D-Man-(1->3)-[alpha-D-Man-(1->6)]-alpha-D-Man-(1->6)]-beta-D-Man-(1->4)-beta-D-GlcNAc-(1->4)-beta-D-GlcNAc)-L-asparaginyl-[protein] (N-glucan mannose isomer 5A1,2) + 4 beta-D-mannose [RHEA:56008]
Member: polyprenal reductase (EC 1.3.1.94). Genes: ASPWEDRAFT_169303 (A0A1L9RWY8)
  a di-trans,poly-cis-dolichal + NADP(+) = a di-trans,poly-cis-polyprenal + NADPH + H(+) [RHEA:80727]
Other members. Genes: ASPWEDRAFT_55207 (A0A1L9R712), ASPWEDRAFT_43211 (A0A1L9RDX5), ASPWEDRAFT_41965 (A0A1L9RGK7), ASPWEDRAFT_42326 (A0A1L9RHD1), ASPWEDRAFT_51268 (A0A1L9RJS3), ASPWEDRAFT_106866 (A0A1L9RN29), ASPWEDRAFT_105616 (A0A1L9RVY9), ASPWEDRAFT_376924 (A0A1L9RX50), ASPWEDRAFT_169601 (A0A1L9RY68), ASPWEDRAFT_101200 (A0A1L9RZF5), ASPWEDRAFT_101654 (A0A1L9S0P8), ASPWEDRAFT_99531 (A0A1L9S1C3), ASPWEDRAFT_99663 (A0A1L9S3D3)
